Organism: Kordia algicida OT-1. Proteins placed by automatic annotation (unreviewed entries).

Sub-pathway: glutathione from L-cysteine and L-glutamate
Step 2 of 2: glutathione synthase (EC 6.3.2.3). Genes: gshB (KAOT1_03597, A9DVS9)
  gamma-L-glutamyl-L-cysteine + glycine + ATP = glutathione + ADP + phosphate + H(+) [RHEA:13557]

Pathway: glutathione biosynthesis (sulfur metabolism) in Kordia algicida OT-1.
